Folate Metabolism in Piscicoccus intestinalis NBRC 104926
Subsystem of EMBL GEMs Piscicoccus intestinalis NBRC 104926, a genome-scale metabolic model of Piscicoccus intestinalis NBRC 104926. It holds 14 reactions and 11 genes.
The model file names no subsystems; reactions are grouped by the subsystem or pathway that their identifiers have in BiGG, VMH, KEGG or MetaCyc, so a group may be only a fragment of its pathway.

reaction | equation | compartment | EC | gene rule | PMID
Alkaline phosphatase  Dihydroneopterin | 2-Amino-4-hydroxy-6-(erythro-1,2,3-trihydroxypropyl)dihydropteridine triphosphate + 3 H2O -> Dihydroneopterin + 2 H+ + 3 Phosphate | cytosol | 3.1.3.1 | WP_068428850.1 | -
Folate reductase | NADPH + Folate -> 7,8-Dihydrofolate + NADP+ | cytosol | 1.5.1.3 | WP_068425687.1 | -
Glycolaldehyde dehydrogenase | Glycolaldehyde + H2O + NAD+ -> Glycolate + 2 H+ + NADH | cytosol | 1.2.1.21 | WP_068429716.1 or WP_084343558.1 | -
Aminomethyltransferase | 5-Formyltetrahydrofolate + H+ -> H2O + 5,10-Methenyltetrahydrofolate | cytosol | 2.1.2.10 | WP_068434197.1 or WP_068434563.1 | -
Methenyltetrahydrofolate cyclohydrolase | H2O + 5,10-Methenyltetrahydrofolate <-> 10-Formyltetrahydrofolate + H+ | cytosol | 3.5.4.9 | WP_068431285.1 | -
Formyltetrahydrofolate deformylase | 10-Formyltetrahydrofolate + H2O -> Formate + H+ + 5,6,7,8-Tetrahydrofolate | cytosol | 3.5.1.10 | WP_084343602.1 | -
Glycine Cleavage System | Glycine + NAD+ + 5,6,7,8-Tetrahydrofolate -> CO2 + 5,10-Methylenetetrahydrofolate + NADH + Ammonium | cytosol | 2.1.2.10 | WP_068430133.1 | -
Methylenetetrahydrofolate dehydrogenase (NADP) | 5,10-Methylenetetrahydrofolate + NADP+ <-> 5,10-Methenyltetrahydrofolate + NADPH | cytosol | 1.5.1.5 | WP_068431285.1 | -
Tetrahydrofolate aminomethyltransferase | H2O + 5,10-Methenyltetrahydrofolate -> 5-Formyltetrahydrofolate + H+ | cytosol | 2.1.2.10 | - | -
5 formethyltetrahydrofolate cyclo ligase | 5-Formyltetrahydrofolate + ATP -> ADP + 5,10-Methenyltetrahydrofolate + Phosphate | cytosol | 6.3.3.2 | WP_068434197.1 | -
Methylenetetrahydrofolate dehydrogenase  NAD | 5,10-Methylenetetrahydrofolate + NAD+ -> 5,10-Methenyltetrahydrofolate + NADH | cytosol | 1.5.1.15 | WP_068431285.1 | -
5,10-methylenetetrahydrofolate reductase (NADH) | 2 H+ + 5,10-Methylenetetrahydrofolate + NADH -> 5-Methyltetrahydrofolate + NAD+ | cytosol | 1.5.1.20 | WP_068433608.1 | -
5,10-methylenetetrahydrofolate reductase (NADH) | H+ + 5,10-Methylenetetrahydrofolate + NADH -> 5-Methyltetrahydrofolate + NAD+ | cytosol | 1.5.1.20 | WP_068433608.1 | -
5 10 methylenetetrahydrofolatereductase  NADPH | 2 H+ + 5,10-Methylenetetrahydrofolate + NADPH -> 5-Methyltetrahydrofolate + NADP+ | cytosol | 1.5.1.20 | WP_068427351.1 or WP_068433608.1 | -

Genes: WP_068428850.1, WP_068425687.1, WP_068434197.1, WP_068434563.1, WP_084343602.1, WP_068429716.1, WP_084343558.1, WP_068430133.1, WP_068431285.1, WP_068433608.1, WP_068427351.1